A KEGG organism pathway
Organism: Mustela nigripes (black-footed ferret) (Eukaryotes > Animals > Mammals > Carnivora)
The steps and any description are KEGG's general ones. This genome's genes are matched to them by orthology.

## Reactions
Succinate + Quinone => Fumarate + Hydroquinone. Quinone + Succinate <=> Hydroquinone + Fumarate (R02164, EC 1.3.5.1). Catalysed by succinate dehydrogenase (ubiquinone) flavoprotein subunit: SDHA (132028167); succinate dehydrogenase (ubiquinone) iron-sulfur subunit: SDHB (132001647); succinate dehydrogenase (ubiquinone) cytochrome b560 subunit: 132010576, SDHC (132025753); succinate dehydrogenase (ubiquinone) membrane anchor subunit: SDHD (132028395).
Ubiquinone + NADH + H+ => Ubiquinol + NAD+. Ubiquinone + NADH + H+ + 4 H+ <=> Ubiquinol + NAD+ + 4 H+ (R11945, EC 7.1.1.2). Catalysed by NADH-ubiquinone oxidoreductase chain 1: ND1 (20466151); NADH-ubiquinone oxidoreductase chain 2: ND2 (20466139); NADH-ubiquinone oxidoreductase chain 3: ND3 (20466145); NADH-ubiquinone oxidoreductase chain 4: ND4 (20466147); NADH-ubiquinone oxidoreductase chain 4L: ND4L (20466146); NADH-ubiquinone oxidoreductase chain 5: ND5 (20466148); NADH-ubiquinone oxidoreductase chain 6: 132008773, ND6 (20466149); NADH dehydrogenase (ubiquinone) Fe-S protein 1: NDUFS1 (132013486); NADH dehydrogenase (ubiquinone) Fe-S protein 2: NDUFS2 (132025757); NADH dehydrogenase (ubiquinone) Fe-S protein 3: 132008277, 132008523; NADH dehydrogenase (ubiquinone) Fe-S protein 7: NDUFS7 (132010707); NADH dehydrogenase (ubiquinone) Fe-S protein 8: NDUFS8 (132017762); NADH dehydrogenase (ubiquinone) flavoprotein 1: NDUFV1 (132017779); NADH dehydrogenase (ubiquinone) flavoprotein 2: NDUFV2 (132023481).
Ubiquinone + Succinate <=> Ubiquinol + Fumarate (R13223, EC 1.3.5.1). Catalysed by succinate dehydrogenase (ubiquinone) flavoprotein subunit: SDHA; succinate dehydrogenase (ubiquinone) iron-sulfur subunit: SDHB.

## Other genes on the map
132004841: cytochrome b-c1 complex subunit Rieske, mitochondrial [K00411; EC 7.1.1.8]
CYTB (20466150): ubiquinol-cytochrome c reductase cytochrome b subunit [K00412]
132011289: ubiquinol-cytochrome c reductase core subunit 1 [K00414]
132026800: cytochrome b-c1 complex subunit 2, mitochondrial [K00415]
132000819: ubiquinol-cytochrome c reductase subunit 6 [K00416]
132022652: cytochrome b-c1 complex subunit 7-like [K00417]
132026194: cytochrome b-c1 complex subunit 7-like [K00417]
132028508: ubiquinol-cytochrome c reductase subunit 8 [K00418]
132023847: ubiquinol-cytochrome c reductase subunit 9 [K00419]
132010723: ubiquinol-cytochrome c reductase subunit 10 [K00420]
132006465: inorganic pyrophosphatase 2, mitochondrial [K01507; EC 3.6.1.1]
PPA2 (132014211): inorganic pyrophosphatase 2, mitochondrial isoform X1 [K01507; EC 3.6.1.1]
PPA1 (132015231): inorganic pyrophosphatase [K01507; EC 3.6.1.1]
ATP4A (132006068): potassium-transporting ATPase alpha chain 1 [K01542; EC 7.2.2.19]
ATP4B (132002613): potassium-transporting ATPase subunit beta [K01543; EC 7.2.2.19]
ATP12A (132002590): potassium-transporting ATPase alpha chain 2 [K01544; EC 7.2.2.19]
ATP8 (20466142): F-type H+-transporting ATPase subunit 8 [K02125]
ATP6 (20466143): F-type H+-transporting ATPase subunit a [K02126]
ATP5PB (132001294): F-type H+-transporting ATPase subunit b [K02127]
ATP5MC1 (132003615): F-type H+-transporting ATPase subunit c [K02128]
132010269: F-type H+-transporting ATPase subunit c [K02128]
ATP5MC3 (132013852): F-type H+-transporting ATPase subunit c [K02128]
ATP5MC2 (132019739): F-type H+-transporting ATPase subunit c [K02128]
132022671: F-type H+-transporting ATPase subunit c [K02128]
ATP5ME (132014920): F-type H+-transporting ATPase subunit e [K02129]
132022229: F-type H+-transporting ATPase subunit e [K02129]
132022240: F-type H+-transporting ATPase subunit f [K02130]
ATP5MF (132026512): F-type H+-transporting ATPase subunit f [K02130]
ATP5PF (132012325): F-type H+-transporting ATPase subunit 6 [K02131]
ATP5F1A (132023597): F-type H+-transporting ATPase subunit alpha [K02132]
ATP5F1B (132019813): ATP synthase subunit beta, mitochondrial [K02133; EC 7.1.2.2]
ATP5F1D (132010700): F-type H+-transporting ATPase subunit delta [K02134]
132009055: ATP synthase subunit epsilon, mitochondrial-like [K02135]
ATP5F1C (132020043): F-type H+-transporting ATPase subunit gamma [K02136]
ATP5PO (132010324): F-type H+-transporting ATPase subunit O [K02137]
ATP5PD (132003958): ATP synthase subunit d, mitochondrial [K02138]
ATP5MG (132027449): F-type H+-transporting ATPase subunit g [K02140]
ATP6V1H (132013103): V-type proton ATPase subunit H isoform X1 [K02144]
ATP6V1A (132012217): V-type proton ATPase catalytic subunit A [K02145; EC 7.1.2.2]
ATP6V0D1 (132005038): V-type proton ATPase subunit d 1 [K02146]
ATP6V0D2 (132014133): V-type proton ATPase subunit d 2 [K02146]
ATP6V1B2 (131998813): V-type proton ATPase subunit B, brain isoform [K02147]
ATP6V1B1 (132021465): V-type proton ATPase subunit B, kidney isoform [K02147]
ATP6V1C1 (132014219): V-type H+-transporting ATPase subunit C [K02148]
ATP6V1C2 (132021136): V-type H+-transporting ATPase subunit C [K02148]
ATP6V1D (132000046): V-type H+-transporting ATPase subunit D [K02149]
132005493: V-type H+-transporting ATPase subunit D [K02149]
ATP6V1E1 (132020404): V-type H+-transporting ATPase subunit E [K02150]
132020863: V-type H+-transporting ATPase subunit E [K02150]
ATP6V1E2 (132022597): V-type H+-transporting ATPase subunit E [K02150]
ATP6V1F (132015724): V-type H+-transporting ATPase subunit F [K02151]
ATP6V1G2 (132017783): V-type H+-transporting ATPase subunit G [K02152]
ATP6V1G1 (132024479): V-type H+-transporting ATPase subunit G [K02152]
ATP6V1G3 (132026149): V-type H+-transporting ATPase subunit G [K02152]
132015239: V-type H+-transporting ATPase subunit e [K02153]
ATP6V0E2 (132015583): V-type H+-transporting ATPase subunit e [K02153]
ATP6V0E1 (132028428): V-type H+-transporting ATPase subunit e [K02153]
ATP6V0A1 (132003734): V-type proton ATPase 116 kDa subunit a 1 isoform X1 [K02154]
ATP6V0A4 (132015663): V-type proton ATPase 116 kDa subunit a 4 [K02154]
TCIRG1 (132017705): V-type proton ATPase 116 kDa subunit a 3 isoform X1 [K02154]
ATP6V0A2 (132023083): V-type proton ATPase 116 kDa subunit a 2 [K02154]
ATP6V0C (132027004): V-type proton ATPase 16 kDa proteolipid subunit c [K02155]
COX1 (20466140): cytochrome c oxidase subunit I [K02256; EC 7.1.1.9]
132004557: protoheme IX farnesyltransferase, mitochondrial [K02257; EC 2.5.1.141]
132003879: cytochrome c oxidase assembly protein subunit 11 [K02258]
COX15 (132016690): cytochrome c oxidase assembly protein COX15 homolog isoform X1 [K02259; EC 1.17.99.9]
132010178: cytochrome c oxidase assembly protein subunit 17 [K02260]
COX2 (20466141): cytochrome c oxidase subunit 2 [K02261]
COX3 (20466144): cytochrome c oxidase subunit 3 [K02262]
131999160: cytochrome c oxidase subunit 5a [K02264]
132022582: cytochrome c oxidase subunit 5b [K02265]
132017314: cytochrome c oxidase subunit 6A1, mitochondrial-like [K02266]
132027171: cytochrome c oxidase subunit 6A2, mitochondrial isoform X1 [K02266]
132002282: cytochrome c oxidase subunit 6B1 [K02267]
132004913: cytochrome c oxidase subunit 6B2 isoform X1 [K02267]
132014531: cytochrome c oxidase subunit 6B1-like [K02267]
132020824: cytochrome c oxidase subunit 6c [K02268]
132018239: cytochrome c oxidase subunit 7A2, mitochondrial [K02270]
ATP6V0B (132000741): V-type proton ATPase 21 kDa proteolipid subunit c'' [K03661]
ATP6AP1 (132007568): V-type proton ATPase subunit S1 [K03662]
NDUFS4 (132028302): NADH dehydrogenase (ubiquinone) Fe-S protein 4 [K03937]
NDUFS5 (132001646): NADH dehydrogenase (ubiquinone) Fe-S protein 5 [K03938]
NDUFS6 (132028187): NADH dehydrogenase (ubiquinone) Fe-S protein 6 [K03939]
NDUFV3 (132012433): NADH dehydrogenase (ubiquinone) flavoprotein 3 [K03944]
132022144: NADH dehydrogenase [ubiquinone] 1 alpha subcomplex subunit 1-like [K03945]
NDUFA2 (132028595): NADH dehydrogenase (ubiquinone) 1 alpha subcomplex subunit 2 [K03946]
NDUFA3 (132005061): NADH dehydrogenase (ubiquinone) 1 alpha subcomplex subunit 3 [K03947]
132027946: NADH dehydrogenase (ubiquinone) 1 alpha subcomplex subunit 3 [K03947]
132013090: NADH dehydrogenase (ubiquinone) 1 alpha subcomplex subunit 4 [K03948]
COXFA4 (132015062): NADH dehydrogenase (ubiquinone) 1 alpha subcomplex subunit 4 [K03948]
COXFA4L2 (132019829): NADH dehydrogenase (ubiquinone) 1 alpha subcomplex subunit 4 [K03948]
132029216: NADH dehydrogenase (ubiquinone) 1 alpha subcomplex subunit 4 [K03948]
NDUFA5 (132015749): NADH dehydrogenase (ubiquinone) 1 alpha subcomplex subunit 5 [K03949]
NDUFA6 (132019163): NADH dehydrogenase (ubiquinone) 1 alpha subcomplex subunit 6 [K03950]
NDUFA7 (132010885): NADH dehydrogenase (ubiquinone) 1 alpha subcomplex subunit 7 [K03951]
NDUFA8 (132024452): NADH dehydrogenase (ubiquinone) 1 alpha subcomplex subunit 8 [K03952]
NDUFA9 (132020399): NADH dehydrogenase (ubiquinone) 1 alpha subcomplex subunit 9 [K03953]
NDUFA10 (132013701): NADH dehydrogenase (ubiquinone) 1 alpha subcomplex subunit 10 [K03954]
132017459: NADH dehydrogenase (ubiquinone) 1 alpha/beta subcomplex 1, acyl-carrier protein [K03955]
NDUFAB1 (132026827): NADH dehydrogenase (ubiquinone) 1 alpha/beta subcomplex 1, acyl-carrier protein [K03955]
NDUFA11 (132010849): NADH dehydrogenase (ubiquinone) 1 alpha subcomplex subunit 11 [K03956]
132009946: NADH dehydrogenase (ubiquinone) 1 beta subcomplex subunit 1 [K03957]
NDUFB3 (132013446): NADH dehydrogenase (ubiquinone) 1 beta subcomplex subunit 3 [K03959]
132015243: NADH dehydrogenase (ubiquinone) 1 beta subcomplex subunit 3 [K03959]
132009600: NADH dehydrogenase [ubiquinone] 1 beta subcomplex subunit 4-like [K03960]
NDUFB5 (132012028): NADH dehydrogenase (ubiquinone) 1 beta subcomplex subunit 5 [K03961]
NDUFB6 (132024676): NADH dehydrogenase (ubiquinone) 1 beta subcomplex subunit 6 [K03962]
NDUFB7 (132011089): NADH dehydrogenase (ubiquinone) 1 beta subcomplex subunit 7 [K03963]
NDUFB8 (132016703): NADH dehydrogenase (ubiquinone) 1 beta subcomplex subunit 8 [K03964]
NDUFB9 (132014291): NADH dehydrogenase (ubiquinone) 1 beta subcomplex subunit 9 [K03965]
NDUFB10 (132027032): NADH dehydrogenase (ubiquinone) 1 beta subcomplex subunit 10 [K03966]
NDUFC1 (132014760): NADH dehydrogenase (ubiquinone) 1 subunit C1 [K03967]
NDUFC2 (132024750): NADH dehydrogenase (ubiquinone) 1 subunit C2 [K03968]
132013022: cytochrome c, testis-specific [K08738]
132015876: cytochrome c [K08738]
NDUFB11 (132007595): NADH dehydrogenase (ubiquinone) 1 beta subcomplex subunit 11 [K11351]
NDUFA12 (132019357): NADH dehydrogenase (ubiquinone) 1 alpha subcomplex subunit 12 [K11352]
NDUFA13 (132011225): NADH dehydrogenase (ubiquinone) 1 alpha subcomplex subunit 13 [K11353]
LHPP (132016857): phospholysine phosphohistidine inorganic pyrophosphate phosphatase [K11725; EC 3.6.1.1, 3.1.3.-]

Name of this pathway: Oxidative phosphorylation - Mustela nigripes (black-footed ferret)
KEGG pathway mnp00190
Class: Metabolism > Energy metabolism

## Modules complete in this genome
NADH:ubiquinone oxidoreductase, mitochondria (M00142)
NADH dehydrogenase (ubiquinone) Fe-S protein/flavoprotein complex, mitochondria (M00143)
NADH dehydrogenase (ubiquinone) 1 alpha subcomplex (M00146)
Succinate dehydrogenase (ubiquinone) (M00148)
F-type ATPase, eukaryotes (M00158)
V-type ATPase, eukaryotes (M00160)
